UMP biosynthesis via de novo pathway in Strigomonas culicis

Class: Pyrimidine metabolism. Proteins placed by automatic annotation (unreviewed entries).

Sub-pathway: (S)-dihydroorotate from bicarbonate
Step 2 of 3: aspartate carbamoyltransferase (EC 2.1.3.2). Genes: STCU_04870 (S9UJ77), STCU_08208 (S9V6P3), STCU_00123 (S9V7Z6), STCU_05349 (S9VWQ3)
  carbamoyl phosphate + L-aspartate = N-carbamoyl-L-aspartate + phosphate + H(+) [RHEA:20013]

Sub-pathway: UMP from orotate
Step 2 of 2: orotidine-5'-phosphate decarboxylase (EC 4.1.1.23). Genes: STCU_12396 (S9UJW5)
  orotidine 5'-phosphate + H(+) = UMP + CO2 [RHEA:11596]
